# Protein biosynthesis > cytosolic ribosome > small subunit (SSU) > SSU proteome > RPS13 component

Organism: Ostreococcus lucimarinus
Source: MapMan bin assignment (Mercator4 X4, Ensembl Plants 39)

Genes assigned to this bin (1):
- RPS13 (Ribosomal protein S13, component of cytosolic 80S ribosome and 40S small subunit)

Identifier: 17.1.2.1.14
Parent bin: Protein biosynthesis > cytosolic ribosome > small subunit (SSU) > SSU proteome
